Pathway: Glycine, serine and threonine metabolism - Thermococcus piezophilus
KEGG pathway tpie00260
Organism: Thermococcus piezophilus (Prokaryotes > Archaea > Methanobacteriota > Thermococcus)
Projected from a reference pathway through KEGG orthologs, so not all of it need apply to this organism.
Class: Metabolism > Amino acid metabolism

Serine is derived from 3-phospho-D-glycerate, an intermediate of glycolysis, and glycine is derived from serine. Threonine is an essential amino acid, which animals cannot synthesize. In bacteria and plants, threonine is derived from aspartate.

## Serine biosynthesis, glycerate-3P => serine (module M00020, complete in this genome)
(1) 3-Phospho-D-glycerate <=> 3-Phosphonooxypyruvate. 3-Phospho-D-glycerate + NAD+ <=> 3-Phosphonooxypyruvate + NADH + H+ (R01513, EC 1.1.1.95). Catalysed by D-3-phosphoglycerate dehydrogenase / 2-oxoglutarate reductase: A7C91_04975.
(2) 3-Phosphonooxypyruvate <=> O-Phospho-L-serine. O-Phospho-L-serine + 2-Oxoglutarate <=> 3-Phosphonooxypyruvate + L-Glutamate (R04173, EC 2.6.1.52). Catalysed by phosphoserine transaminase: A7C91_06230.
(3) O-Phospho-L-serine => L-Serine. O-Phospho-L-serine + H2O <=> L-Serine + Orthophosphate (R00582, EC 3.1.3.3). Catalysed by phosphoserine phosphatase: A7C91_01235, A7C91_01310.

## Glycine cleavage system (module M00621, partly present)
(1) Glycine + Lipoylprotein <=> [Protein]-S8-aminomethyldihydrolipoyllysine + CO2 (R03425, EC 1.4.4.2). Catalysed by glycine cleavage system P protein (glycine dehydrogenase) subunit 1: A7C91_07320; glycine cleavage system P protein (glycine dehydrogenase) subunit 2: A7C91_07315.
(2) [Protein]-S8-aminomethyldihydrolipoyllysine + Tetrahydrofolate <=> Dihydrolipoylprotein + 5,10-Methylenetetrahydrofolate + Ammonia (R04125, EC 2.1.2.10). Catalysed by glycine cleavage system T protein (aminomethyltransferase): A7C91_04805.
(3) Dihydrolipoylprotein => Lipoylprotein. Reaction R03815. No gene is listed for this step.
(4) From the substrate of step 2: Glycine + Tetrahydrofolate => Ammonia + 5,10-Methylenetetrahydrofolate. Glycine + Tetrahydrofolate + NAD+ <=> 5,10-Methylenetetrahydrofolate + Ammonia + CO2 + NADH + H+ (R01221, EC 1.4.1.27). Catalysed by glycine cleavage system P protein (glycine dehydrogenase) subunit 1: A7C91_07320; glycine cleavage system P protein (glycine dehydrogenase) subunit 2: A7C91_07315; glycine cleavage system T protein (aminomethyltransferase): A7C91_04805.

## Further reactions
* L-Aspartate 4-semialdehyde <=> L-Homoserine. L-Homoserine + NAD+ <=> L-Aspartate 4-semialdehyde + NADH + H+ (R01773, EC 1.1.1.3). Catalysed by homoserine dehydrogenase: A7C91_06115.
* L-Aspartate 4-semialdehyde <=> L-Homoserine. L-Homoserine + NADP+ <=> L-Aspartate 4-semialdehyde + NADPH + H+ (R01775, EC 1.1.1.3). Catalysed by homoserine dehydrogenase: A7C91_06115.
* O-Phospho-L-homoserine => L-Threonine. O-Phospho-L-homoserine + H2O <=> L-Threonine + Orthophosphate (R01466, EC 4.2.3.1). Catalysed by threonine synthase: A7C91_01610, A7C91_02755, A7C91_06780.
* Glycine <=> L-Serine. 5,10-Methylenetetrahydrofolate + Glycine + H2O <=> Tetrahydrofolate + L-Serine (R00945, EC 2.1.2.1). Catalysed by glycine hydroxymethyltransferase: A7C91_10280.
* Glycine <=> L-2-Amino-3-oxobutanoic acid. Acetyl-CoA + Glycine <=> CoA + L-2-Amino-3-oxobutanoic acid (R00371, EC 2.3.1.29). Catalysed by glycine C-acetyltransferase: A7C91_02690.
* L-Threonine => L-2-Amino-3-oxobutanoic acid. L-Threonine + NAD+ <=> L-2-Amino-3-oxobutanoic acid + NADH + H+ (R01465, EC 1.1.1.103). Catalysed by threonine 3-dehydrogenase: A7C91_08000.
* L-Serine => L-Tryptophan. L-Serine + Indoleglycerol phosphate <=> L-Tryptophan + D-Glyceraldehyde 3-phosphate + H2O (R02722, EC 4.2.1.20). Catalysed by tryptophan synthase beta chain: A7C91_06710.
* 2-Phospho-D-glycerate <=> 3-Phospho-D-glycerate (R01518, EC 5.4.2.12). Catalysed by 2,3-bisphosphoglycerate-independent phosphoglycerate mutase: A7C91_08225.

## Modules complete in this genome
* Serine biosynthesis, glycerate-3P => serine (M00020)
